# Predicted complex CDC42EP1-PTRH1-RCN1-SENP1
Organism: Homo sapiens
Complex Portal accession: CPX-16882

Components:
CDC42EP1 (Cdc42 effector protein 1, UniProt Q00587)
RCN1 (Reticulocalbin-1, UniProt Q15293)
PTRH1 (Peptidyl-tRNA hydrolase, UniProt Q86Y79)
SENP1 (Sentrin-specific protease 1, UniProt Q9P0U3)

hu.MAP: huMAP3_11719.1
Evidence: machine learning method evidence used in automatic assertion (ECO:0008004)